EMBL GEMs Salinisphaera shabanensis E1L3A: Alanine and Aspartate Metabolism
Organism: Salinisphaera shabanensis E1L3A
10 reactions and 11 genes.
The model file names no subsystems; reactions are grouped by the subsystem or pathway that their identifiers have in BiGG, VMH, KEGG or MetaCyc, so a group may be only a fragment of its pathway.

1. Alanine racemase (ALAR), EC 5.1.1.1
   L-Alanine <-> D-Alanine  (cytosol)
   Genes: WP_006914324.1

2. D-Amino acid dehydrogenase (DAAD), EC 1.4.99.1
   D-Alanine + Flavin adenine dinucleotide oxidized + H2O -> Flavin adenine dinucleotide reduced + Ammonium + Pyruvate  (cytosol)
   Genes: WP_006912771.1

3. L-alanine transaminase (ALATA_L), EC 2.6.1.2
   2-Oxoglutarate + L-Alanine <-> L-Glutamate + Pyruvate  (cytosol)
   Genes: WP_006911850.1 or WP_006912154.1

4. Aspartate transaminase (ASPTA), EC 2.6.1.1
   2-Oxoglutarate + L-Aspartate <-> L-Glutamate + Oxaloacetate  (cytosol)
   Genes: WP_006912154.1 or WP_006912684.1 or WP_006914999.1

5. E L-alanine-alpha-keto acid aminotransferase (ASPTA6), EC 2.6.1.12
   L-Alanine + Oxaloacetate <-> L-Aspartate + Pyruvate  (cytosol)
   Genes: WP_006912767.1

6. Asparagine synthase (glutamine-hydrolysing) (ASNS1), EC 6.3.5.4
   L-Aspartate + ATP + L-Glutamine + H2O -> AMP + L-Asparagine + L-Glutamate + H+ + Diphosphate  (cytosol)
   Genes: WP_006913552.1

7. L-asparaginase (ASNN), EC 3.5.1.38
   L-Asparagine + H2O -> L-Aspartate + Ammonium  (cytosol)
   Genes: WP_006914742.1

8. Asparagine synthetase (ASNS2), EC 6.3.1.1
   L-Aspartate + ATP + Ammonium -> AMP + L-Asparagine + H+ + Diphosphate  (cytosol)
   Genes: WP_006914742.1

9. L-aspartate oxidase (ASPO1), EC 1.4.3.2
   L-Aspartate + H2O + O2 -> Hydrogen peroxide + Ammonium + Oxaloacetate  (cytosol)
   Genes: WP_021031790.1

10. Aspartate semialdehyde dehydrogenase  irreversible (ASADi), EC 1.2.1.11
   4-Phospho-L-aspartate + H+ + Nicotinamide adenine dinucleotide phosphate - reduced -> L-Aspartate 4-semialdehyde + Nicotinamide adenine dinucleotide phosphate + Phosphate  (cytosol)
   Genes: WP_006913045.1

Genes: WP_006914324.1, WP_006911850.1, WP_006912154.1, WP_006913045.1, WP_006914742.1, WP_006913552.1, WP_021031790.1, WP_006912684.1, WP_006914999.1, WP_006912767.1, WP_006912771.1